A KEGG organism pathway
Organism: Bartonella quintana RM-11 (Prokaryotes > Bacteria > Alphaproteobacteria > Bartonella)
Projected from a reference pathway through KEGG orthologs, so not all of it need apply to this organism.

## Interactions and regulation (reference wiring, genes placed by orthology)
  RM11_0050 [ptsH] activates RM11_0051 [manXa] by phosphorylation.
  RM11_0051 [manXa] is linked to D-Mannose 6-phosphate (relation type not given).
  D-Mannose is linked to RM11_0051 [manXa] (relation type not given).
  Nitrogen is linked to RM11_0017 [ptsN] (relation type not given).

## Genes
  RM11_0050: phosphocarrier protein [K02784]
  RM11_0051: fructose-specific IIA component [K02793; EC 2.7.1.191]
  RM11_0128: multiphosphoryl transfer protein (mtp) [K23993; EC 2.7.3.9, 2.7.1.202]
  RM11_0017: nitrogen regulatory IIA [K02806; EC 2.7.1.-]

Name of this pathway: Phosphotransferase system (PTS) - Bartonella quintana RM-11
KEGG pathway bqr02060
Class: Environmental Information Processing > Membrane transport
